Hypericibacter-adhaerens (paromita98/RECONSTRUCTION-OF-GENOME-SCALE-METABOLIC-MODEL): mycobacterial sulfolipid biosynthesis
Organism: Hypericibacter adhaerens
6 reactions and 2 genes.

1. Dodecanoyl-[acyl-carrier-protein] hydrolase, EC 3.1.2.21
   H2O + Dodecanoyl-ACP -> H+ + ACP + ddca  (cytosol)
   Genes: NZ_CP042582_1_1708178_1706007 or NZ_CP042582_1_757446_759527

2. fatty-acyl-ACP hydrolase, EC 3.1.2.14
   H2O + Decanoyl-ACP -> H+ + ACP + Decanoate  (cytosol)

3. fatty-acyl-ACP hydrolase, EC 3.1.2.14
   H2O + Myristoyl-ACP -> H+ + ACP + Myristic acid  (cytosol)

4. fatty-acyl-ACP hydrolase, EC 3.1.2.14
   H2O + Octanoyl-ACP -> H+ + ACP + octanoate  (cytosol)

5. fatty-acyl-ACP hydrolase, EC 3.1.2.14
   H2O + Octadecanoyl-ACP -> H+ + ACP + ocdca  (cytosol)

6. RXN-9548, EC 3.1.2.14
   H2O + Stearoyl-[acyl-carrier protein] -> H+ + ACP + ocdca  (cytosol)